A KEGG organism pathway
Organism: Rhodomicrobium vannielii (Prokaryotes > Bacteria > Alphaproteobacteria > Rhodomicrobium)
Projected from a reference pathway through KEGG orthologs, so not all of it need apply to this organism.

Reactions
- 1-Hydroxymethylnaphthalene => 1-Naphthaldehyde. 1-Hydroxymethylnaphthalene + NAD+ <=> 1-Naphthaldehyde + NADH + H+ (R06917, EC 1.1.1.1). Catalysed by S-(hydroxymethyl)glutathione dehydrogenase / alcohol dehydrogenase: Rvan_0682; alcohol dehydrogenase: Rvan_1029.
- (2-Naphthyl)methanol => 2-Naphthaldehyde. (2-Naphthyl)methanol + NAD+ <=> 2-Naphthaldehyde + NADH + H+ (R06927, EC 1.1.1.1). Catalysed by S-(hydroxymethyl)glutathione dehydrogenase / alcohol dehydrogenase: Rvan_0682; alcohol dehydrogenase: Rvan_1029.

Name of this pathway: Naphthalene degradation - Rhodomicrobium vannielii
KEGG pathway rva00626
Class: Metabolism > Xenobiotics biodegradation and metabolism
